glycine biosynthesis II in Roseitalea porphyridii
Subsystem of Roseitalea-porphyridii (paromita98/RECONSTRUCTION-OF-GENOME-SCALE-METABOLIC-MODEL), a genome-scale metabolic model of Roseitalea porphyridii. It holds 10 reactions and 11 genes.

- Pyruvate + NAD + CoA → CO2 + NADH + Acetyl-CoA in the cytosol. pyruvate:NAD+ 2-oxidoreductase (CoA-acetylating) (EC 1.8.1.4, 1.6.4.3), encoded by NZ_CP036532_1_907990_908997 or NZ_CP036532_1_1813985_1815412 or NZ_CP036532_1_2203680_2202325 or NZ_CP036532_1_66420_67700 or NZ_CP036532_1_68342_69742 or NZ_CP036532_1_858919_857582 or NZ_CP036532_1_909015_910295 or NZ_CP036532_1_910325_911689.
- NAD + Glycine + Tetrahydrofolate → CO2 + NH3 + NADH + 5-10-Methylenetetrahydrofolate in the cytosol. glycine synthase (EC 1.4.4.2), encoded by NZ_CP036532_1_2251241_2254078 or NZ_CP036532_1_1813985_1815412 or NZ_CP036532_1_2203680_2202325 or NZ_CP036532_1_2249727_2250806 or NZ_CP036532_1_68342_69742 or NZ_CP036532_1_858919_857582 or NZ_CP036532_1_910325_911689.
- NAD + Dihydrolipoamide ⇌ H+ + NADH + Lipoamide in the cytosol. Dihydrolipoamide:NAD+ oxidoreductase (EC 1.8.1.4, 1.6.4.3), encoded by NZ_CP036532_1_1813985_1815412 or NZ_CP036532_1_2203680_2202325 or NZ_CP036532_1_68342_69742 or NZ_CP036532_1_858919_857582 or NZ_CP036532_1_910325_911689.
- H+ + NAD + CoA + 2-Oxoadipate → CO2 + NADH + Glutaryl-CoA in the cytosol. 2-oxoadipate dehydrogenase complex (EC 1.2.4.2), encoded by NZ_CP036532_1_63415_66360 or NZ_CP036532_1_1813985_1815412 or NZ_CP036532_1_2203680_2202325 or NZ_CP036532_1_66420_67700 or NZ_CP036532_1_68342_69742 or NZ_CP036532_1_858919_857582 or NZ_CP036532_1_910325_911689.
- H2O + 5-10-Methenyltetrahydrofolate ⇌ H+ + 5-Formyltetrahydrofolate in the cytosol. S-Aminomethyldihydrolipoylprotein:(6S)-tetrahydrofolate aminomethyltransferase (ammonia-forming) (EC 2.1.2.10), encoded by NZ_CP036532_1_2249727_2250806.
- NAD + 2-Oxoglutarate + CoA → CO2 + NADH + Succinyl-CoA in the cytosol. 2-Oxoglutarate dehydrogenase complex (EC 1.2.4.2), encoded by NZ_CP036532_1_63415_66360 or NZ_CP036532_1_1813985_1815412 or NZ_CP036532_1_2203680_2202325 or NZ_CP036532_1_66420_67700 or NZ_CP036532_1_68342_69742 or NZ_CP036532_1_858919_857582 or NZ_CP036532_1_910325_911689.
- NAD + Dihydrolipoamide-E ⇌ H+ + NADH + Enzyme N6-(lipoyl)lysine in the cytosol. enzyme N6-(dihydrolipoyl)lysine:NAD+ oxidoreductase (EC 1.8.1.4, 1.6.4.3), encoded by NZ_CP036532_1_1813985_1815412 or NZ_CP036532_1_2203680_2202325 or NZ_CP036532_1_68342_69742 or NZ_CP036532_1_858919_857582 or NZ_CP036532_1_910325_911689.
- H+ + Glycine + Lipoylprotein ⇌ CO2 + S-Aminomethyldihydrolipoylprotein in the cytosol. glycine:lipoylprotein oxidoreductase (decarboxylating and acceptor-aminomethylating) (EC 1.4.4.2), encoded by NZ_CP036532_1_2251241_2254078.
- Tetrahydrofolate + S-Aminomethyldihydrolipoylprotein → NH3 + 5-10-Methylenetetrahydrofolate + Dihydrolipolprotein in the cytosol. S-aminomethyldihydrolipoylprotein:(6S)-tetrahydrofolate aminomethyltransferase (ammonia-forming) (EC 2.1.2.10), encoded by NZ_CP036532_1_2249727_2250806.
- NAD + Dihydrolipolprotein ⇌ H+ + NADH + Lipoylprotein in the cytosol. dihydrolipoylprotein:NAD+ oxidoreductase (EC 1.8.1.4, 1.6.4.3), encoded by NZ_CP036532_1_1813985_1815412 or NZ_CP036532_1_2203680_2202325 or NZ_CP036532_1_68342_69742 or NZ_CP036532_1_858919_857582 or NZ_CP036532_1_910325_911689.

Genes: NZ_CP036532_1_907990_908997, NZ_CP036532_1_1813985_1815412, NZ_CP036532_1_2203680_2202325, NZ_CP036532_1_66420_67700, NZ_CP036532_1_68342_69742, NZ_CP036532_1_858919_857582, NZ_CP036532_1_909015_910295, NZ_CP036532_1_910325_911689, NZ_CP036532_1_2251241_2254078, NZ_CP036532_1_2249727_2250806, NZ_CP036532_1_63415_66360